Siroheme biosynthesis in [Clostridium] symbiosum WAL-14163

Class: Porphyrin-containing compound metabolism. Proteins placed by automatic annotation (unreviewed entries).

Sub-pathway: sirohydrochlorin from precorrin-2
Step 1 of 1: precorrin-2 dehydrogenase (EC 1.3.1.76). Genes: HMPREF9474_01844 (E7GLP9)
  precorrin-2 + NAD(+) = sirohydrochlorin + NADH + 2 H(+) [RHEA:15613]
